Organism: Lolium perenne
Source: MapMan bin assignment (PLAZA 5.0)

Genes assigned to this bin (1):
- V3.Lp_chr2_0G19348

MapMan bin: Chromatin organisation > nucleosome remodeling > ETL1 chromatin remodeling complex > ATPase component Etl1
Identifier: 12.4.6.1
Parent bin: Chromatin organisation > nucleosome remodeling > ETL1 chromatin remodeling complex
